EMBL GEMs Rappaport israeli B08008: Tyrosine, Tryptophan, and Phenylalanine Metabolism
Organism: Rappaport israeli B08008
17 reactions and 15 genes.
The model file names no subsystems; reactions are grouped by the subsystem or pathway that their identifiers have in BiGG, VMH, KEGG or MetaCyc, so a group may be only a fragment of its pathway.

- D-Erythrose 4-phosphate + H2O + Phosphoenolpyruvate → 2-Dehydro-3-deoxy-D-arabino-heptonate 7-phosphate + Phosphate in the cytosol. 3-deoxy-D-arabino-heptulosonate 7-phosphate synthetase (EC 2.5.1.54), encoded by WP_072281001.1.
- 2-Dehydro-3-deoxy-D-arabino-heptonate 7-phosphate → 3-Dehydroquinate + Phosphate in the cytosol. 3-dehydroquinate synthase (EC 4.2.3.4), encoded by WP_072281671.1.
- 3-Dehydroquinate → 3-Dehydroshikimate + H2O in the cytosol. 3-dehydroquinate dehydratase, irreversible (EC 4.2.1.10), encoded by WP_072282117.1.
- 3-Dehydroshikimate + H+ + NADPH ⇌ NADP+ + Shikimate in the cytosol. Shikimate dehydrogenase (EC 1.1.1.282), encoded by WP_072281423.1.
- ATP + Shikimate → ADP + H+ + Shikimate 5-phosphate in the cytosol. Shikimate kinase (EC 2.7.1.71), encoded by WP_078055512.1.
- Phosphoenolpyruvate + Shikimate 5-phosphate ⇌ 5-O-(1-Carboxyvinyl)-3-phosphoshikimate + Phosphate in the cytosol. 3-phosphoshikimate 1-carboxyvinyltransferase (EC 2.5.1.19), encoded by WP_072281716.1.
- 5-O-(1-Carboxyvinyl)-3-phosphoshikimate → Chorismate + Phosphate in the cytosol. Chorismate synthase (EC 4.2.3.5), encoded by WP_078055617.1.
- Chorismate + L-Glutamine → Anthranilate + L-Glutamate + H+ + Pyruvate in the cytosol. Anthranilate synthase (EC 4.1.3.27), encoded by WP_072281831.1 and WP_072281832.1.
- Anthranilate + 5-Phospho-alpha-D-ribose 1-diphosphate → Diphosphate + N-(5-Phospho-D-ribosyl)anthranilate in the cytosol. Anthranilate phosphoribosyltransferase (EC 2.4.2.18), encoded by WP_072281830.1.
- N-(5-Phospho-D-ribosyl)anthranilate → 1-(2-Carboxyphenylamino)-1-deoxy-D-ribulose 5-phosphate in the cytosol. Phosphoribosylanthranilate isomerase (irreversible) (EC 5.3.1.24), encoded by WP_072281829.1.
- 1-(2-Carboxyphenylamino)-1-deoxy-D-ribulose 5-phosphate + H+ → C'-(3-Indolyl)-glycerol 3-phosphate + CO2 + H2O in the cytosol. Indole-3-glycerol-phosphate synthase (EC 4.1.1.48), encoded by WP_072281839.1.
- C'-(3-Indolyl)-glycerol 3-phosphate + L-Serine → Glyceraldehyde 3-phosphate + H2O + L-Tryptophan in the cytosol. Tryptophan synthase (indoleglycerol phosphate) (EC 4.2.1.20), encoded by WP_072281827.1 and WP_072281828.1.
- 2-Oxoglutarate + L-Phenylalanine ⇌ L-Glutamate + Phenylpyruvate in the cytosol. Phenylalanine transaminase (EC 2.6.1.9), encoded by WP_072280879.1.
- 2-Oxoglutarate + L-Tyrosine ⇌ 3-(4-Hydroxyphenyl)pyruvate + L-Glutamate in the cytosol. Tyrosine transaminase (EC 2.6.1.1, 2.6.1.5, 2.6.1.57), encoded by WP_072280879.1.
- Chorismate → Prephenate in the cytosol. Chorismate mutase (EC 5.4.99.5), no gene assigned.
- NAD+ + Prephenate → 3-(4-Hydroxyphenyl)pyruvate + CO2 + NADH in the cytosol. Prephenate dehydrogenase (EC 1.3.1.12), encoded by WP_072281716.1.
- H+ + Prephenate → CO2 + H2O + Phenylpyruvate in the cytosol. Prephenate dehydratase (EC 4.2.1.91), no gene assigned.

Genes: WP_072281830.1, WP_072281831.1, WP_072281832.1, WP_078055617.1, WP_072281001.1, WP_072281671.1, WP_072282117.1, WP_072281839.1, WP_072280879.1, WP_072281716.1, WP_072281829.1, WP_072281423.1, WP_078055512.1, WP_072281827.1, WP_072281828.1